A KEGG organism pathway
Organism: Paracoccus kondratievae (Prokaryotes > Bacteria > Alphaproteobacteria > Paracoccus)
Derived from the reference map by orthology, which does not show that the pathway is active here.

## Reaction sequence 1
(1) Pyruvate => (S)-2-Acetolactate. (S)-2-Acetolactate + CO2 <=> 2 Pyruvate (R00226, EC 2.2.1.6). Catalysed by acetolactate synthase I/II/III large subunit: F8A10_02955, F8A10_09585; acetolactate synthase I/III small subunit: ilvN (F8A10_02950).
(2) (S)-2-Acetolactate <=> 3-Hydroxy-3-methyl-2-oxobutanoic acid (R05071, EC 1.1.1.86). Catalysed by ketol-acid reductoisomerase: ilvC (F8A10_12520).
(3) 3-Hydroxy-3-methyl-2-oxobutanoic acid <=> (R)-2,3-Dihydroxy-3-methylbutanoate. (R)-2,3-Dihydroxy-3-methylbutanoate + NADP+ <=> 3-Hydroxy-3-methyl-2-oxobutanoic acid + NADPH + H+ (R04440, EC 1.1.1.86). Catalysed by ketol-acid reductoisomerase: ilvC.
Alternative to steps 2-3: (S)-2-Acetolactate => (R)-2,3-Dihydroxy-3-methylbutanoate. (R)-2,3-Dihydroxy-3-methylbutanoate + NADP+ <=> (S)-2-Acetolactate + NADPH + H+ (R04439, EC 1.1.1.86). Catalysed by ketol-acid reductoisomerase: ilvC.
(4) (R)-2,3-Dihydroxy-3-methylbutanoate => 3-Methyl-2-oxobutanoic acid. (R)-2,3-Dihydroxy-3-methylbutanoate <=> 3-Methyl-2-oxobutanoic acid + H2O (R04441, EC 4.2.1.9). Catalysed by dihydroxy-acid dehydratase: ilvD (F8A10_06230).
(5) 3-Methyl-2-oxobutanoic acid => L-Valine. L-Valine + 2-Oxoglutarate <=> 3-Methyl-2-oxobutanoic acid + L-Glutamate (R01214, EC 2.6.1.42). Catalysed by branched-chain amino acid aminotransferase: F8A10_09875.
(6) New starting compound: 2-Oxobutanoate => (S)-2-Aceto-2-hydroxybutanoate. Pyruvate + 2-Oxobutanoate <=> (S)-2-Aceto-2-hydroxybutanoate + CO2 (R08648, EC 2.2.1.6). Catalysed by acetolactate synthase I/II/III large subunit: F8A10_02955, F8A10_09585; acetolactate synthase I/III small subunit: ilvN.
(7) (S)-2-Aceto-2-hydroxybutanoate <=> (R)-3-Hydroxy-3-methyl-2-oxopentanoate (R05069, EC 1.1.1.86). Catalysed by ketol-acid reductoisomerase: ilvC.
(8) (R)-3-Hydroxy-3-methyl-2-oxopentanoate <=> (R)-2,3-Dihydroxy-3-methylpentanoate. (R)-2,3-Dihydroxy-3-methylpentanoate + NADP+ <=> (R)-3-Hydroxy-3-methyl-2-oxopentanoate + NADPH + H+ (R05068, EC 1.1.1.86). Catalysed by ketol-acid reductoisomerase: ilvC.
(9) (R)-2,3-Dihydroxy-3-methylpentanoate => (S)-3-Methyl-2-oxopentanoic acid. (R)-2,3-Dihydroxy-3-methylpentanoate <=> (S)-3-Methyl-2-oxopentanoic acid + H2O (R05070, EC 4.2.1.9). Catalysed by dihydroxy-acid dehydratase: ilvD.
(10) (S)-3-Methyl-2-oxopentanoic acid => L-Isoleucine. L-Isoleucine + 2-Oxoglutarate <=> (S)-3-Methyl-2-oxopentanoic acid + L-Glutamate (R02199, EC 2.6.1.42). Catalysed by branched-chain amino acid aminotransferase: F8A10_09875.

## Reaction sequence 2
(1) 3-Methyl-2-oxobutanoic acid + Acetyl-CoA => alpha-Isopropylmalate. alpha-Isopropylmalate + CoA <=> Acetyl-CoA + 3-Methyl-2-oxobutanoic acid + H2O (R01213, EC 2.3.3.13). Catalysed by 2-isopropylmalate synthase: F8A10_05350, F8A10_05485.
(2) alpha-Isopropylmalate <=> (2R,3S)-3-Isopropylmalate. alpha-Isopropylmalate <=> 2-Isopropylmaleate + H2O (R03968, EC 4.2.1.33). Catalysed by 3-isopropylmalate/(R)-2-methylmalate dehydratase large subunit: leuC (F8A10_01440); 3-isopropylmalate/(R)-2-methylmalate dehydratase small subunit: leuD (F8A10_01430). Then: (2R,3S)-3-Isopropylmalate <=> 2-Isopropylmaleate + H2O (R04001, EC 4.2.1.33). Catalysed by 3-isopropylmalate/(R)-2-methylmalate dehydratase large subunit: leuC; 3-isopropylmalate/(R)-2-methylmalate dehydratase small subunit: leuD.
(3) (2R,3S)-3-Isopropylmalate => 4-Methyl-2-oxopentanoate. (2R,3S)-3-Isopropylmalate + NAD+ <=> (2S)-2-Isopropyl-3-oxosuccinate + NADH + H+ (R04426, EC 1.1.1.85). Catalysed by 3-isopropylmalate dehydrogenase: leuB (F8A10_16660). Then: 4-Methyl-2-oxopentanoate + CO2 <=> (2S)-2-Isopropyl-3-oxosuccinate (R01652). Non-enzymatic.

## Reaction sequence 3 (genes listed for only part of it)
(1) Pyruvate => (R)-2-Methylmalate. Reaction R07399. No gene is listed for this step.
(2) (R)-2-Methylmalate => 2-Methylmaleate. (R)-2-Methylmalate <=> 2-Methylmaleate + H2O (R03896, EC 4.2.1.35). Catalysed by 3-isopropylmalate/(R)-2-methylmalate dehydratase large subunit: leuC; 3-isopropylmalate/(R)-2-methylmalate dehydratase small subunit: leuD.
(3) 2-Methylmaleate => D-erythro-3-Methylmalate. 2-Methylmaleate + H2O <=> D-erythro-3-Methylmalate (R03898, EC 4.2.1.35). Catalysed by 3-isopropylmalate/(R)-2-methylmalate dehydratase large subunit: leuC; 3-isopropylmalate/(R)-2-methylmalate dehydratase small subunit: leuD.
(4) D-erythro-3-Methylmalate => 2-Oxobutanoate. 2-Oxobutanoate + CO2 + NADH + H+ <=> D-erythro-3-Methylmalate + NAD+ (R00994, EC 1.1.1.85). Catalysed by 3-isopropylmalate dehydrogenase: leuB.

## Further reactions
L-Threonine => 2-Oxobutanoate. L-Threonine <=> 2-Oxobutanoate + Ammonia (R00996, EC 4.3.1.19). Catalysed by threonine dehydratase: ilvA (F8A10_01770), eutB (F8A10_17645).
L-Leucine <=> 4-Methyl-2-oxopentanoate. L-Leucine + 2-Oxoglutarate <=> 4-Methyl-2-oxopentanoate + L-Glutamate (R01090, EC 2.6.1.42). Catalysed by branched-chain amino acid aminotransferase: F8A10_09875.

Name of this pathway: Valine, leucine and isoleucine biosynthesis - Paracoccus kondratievae
KEGG pathway pkd00290
Class: Metabolism > Amino acid metabolism

## Modules complete in this genome
Valine/isoleucine biosynthesis, pyruvate => valine / 2-oxobutanoate => isoleucine (M00019)
Isoleucine biosynthesis, threonine => 2-oxobutanoate => isoleucine (M00570)
Leucine biosynthesis, 2-oxoisovalerate => 2-oxoisocaproate (M00432)
